Protein lipoylation via endogenous pathway in Vicingus serpentipes

Class: Protein modification. Proteins placed by automatic annotation (unreviewed entries).

Sub-pathway: protein N(6)-(lipoyl)lysine from octanoyl-[acyl-carrier-protein]
Step 1 of 2: lipoyl(octanoyl) transferase (EC 2.3.1.181). Genes: lipB (FRY74_03395, A0A5C6RYK6)
  octanoyl-[ACP] + L-lysyl-[protein] = N(6)-octanoyl-L-lysyl-[protein] + holo-[ACP] + H(+) [RHEA:17665]
Step 2 of 2: lipoyl synthase (EC 2.8.1.8). Genes: lipA (FRY74_08560, A0A5C6RT50)
  [[Fe-S] cluster scaffold protein carrying a second [4Fe-4S](2+) cluster] + N(6)-octanoyl-L-lysyl-[protein] + 2 oxidized [2Fe-2S]-[ferredoxin] + 2 S-adenosyl-L-methionine + 4 H(+) = [[Fe-S] cluster scaffold protein] + N(6)-[(R)-dihydrolipoyl]-L-lysyl-[protein] + 4 Fe(3+) + 2 hydrogen sulfide + 2 5'-deoxyadenosine + 2 L-methionine + 2 reduced [2Fe-2S]-[ferredoxin] [RHEA:16585]
